MapMan bin: Amino acid metabolism > degradation > branched-chain amino acid > branched-chain alpha-keto acid dehydrogenase complex > dihydrolipoamide dehydrogenase component E3
Species: Eucalyptus grandis
Database: MapMan bin assignment (PLAZA 5.0)
Identifier: 4.2.7.2.3
Parent bin: Amino acid metabolism > degradation > branched-chain amino acid > branched-chain alpha-keto acid dehydrogenase complex

Genes assigned to this bin (1):
- LOC104415266 (dihydrolipoyl dehydrogenase 1, mitochondrial)
